# Cell cycle - Caulobacter - Nitrobacter hamburgensis
KEGG pathway nha04112
Organism: Nitrobacter hamburgensis (Prokaryotes > Bacteria > Alphaproteobacteria > Nitrobacter)
The steps and any description are KEGG's general ones. This genome's genes are matched to them by orthology.
Class: Cellular Processes > Cell growth and death

Interactions and regulation (reference wiring, genes placed by orthology):
* Key: -> activation, -| inhibition, => induced expression, =| repressed expression, --- binding, -+- dissociation, ..> indirect effect, -/- lost interaction, ... state change.
* Nham_0001 [dnaA] => Nham_0641 [gcrA]; Nham_0248 [podJ]; Nham_2289 [dnaB]
* Nham_0248 [podJ] --- Nham_1449 [pleC]/Nham_1469 [pleC]
* Nham_1449 [pleC]/Nham_1469 [pleC] -> Nham_2442 [pleD] (phosphorylation)
* Nham_1449 [pleC]/Nham_1469 [pleC] -| Nham_2443 [divK] (dephosphorylation)
* Nham_1449 [pleC]/Nham_1469 [pleC] --- Nham_2623 [divJ]
* Nham_2443 [divK] -| Nham_1398 [cckA]
* Nham_1398 [cckA] -> Nham_3377 [chpT] (phosphorylation)
* Nham_3377 [chpT] -> Nham_3371 [ctrA] (phosphorylation)
* Nham_3377 [chpT] -| Nham_1143 [cpdR] (phosphorylation)
* Nham_3371 [ctrA] => Nham_2443 [divK]; Nham_1284 [ftsQ]; Nham_1286 [ftsZ]; Nham_1285 [ftsA]; Nham_1278 [ftsW]; Nham_1279 [murG]; Nham_3225 [ccrM]; Nham_0394 [flp]/Nham_1406 [flp]; Nham_2442 [pleD]; Nham_2322 [dgcB]; Nham_3546 [rcdA]
* Nham_3371 [ctrA] =| Nham_0248 [podJ]
* Nham_2623 [divJ] -> Nham_2443 [divK]; Nham_2442 [pleD] (phosphorylation)
* Nham_0641 [gcrA] => Nham_3371 [ctrA]; Nham_0248 [podJ]; Nham_1449 [pleC]/Nham_1469 [pleC]
* Nham_0641 [gcrA] =| Nham_2289 [dnaB]
* Nham_1979 [lon]/Nham_2227 [lon]/Nham_3781 [lon] -| Nham_3225 [ccrM]
* the complex of Nham_2229 [clpP]/Nham_2389 [clpP] + Nham_2228 [clpX] -| Nham_3371 [ctrA]
* the complex of Nham_2229 [clpP]/Nham_2389 [clpP] + Nham_2228 [clpX] -| Nham_1143 [cpdR]

Genes:
* Nham_1979: AAA ATPase, central region [K01338; EC 3.4.21.53]
* Nham_2227: ATP-dependent proteinase, Serine peptidase, MEROPS family S16 [K01338; EC 3.4.21.53]
* Nham_3781: ATPase associated with various cellular activities, AAA_5 [K01338; EC 3.4.21.53]
* Nham_2229: ATP-dependent Clp protease proteolytic subunit ClpP [K01358; EC 3.4.21.92]
* Nham_2389: peptidase S14, ClpP [K01358; EC 3.4.21.92]
* Nham_0001: chromosomal replication initiator protein DnaA [K02313]
* Nham_2289: replicative DNA helicase [K02314; EC 5.6.2.3]
* Nham_2442: response regulator receiver modulated diguanylate cyclase [K02488; EC 2.7.7.65]
* Nham_1279: UDP-N-acetylglucosamine--N-acetylmuramyl-(pentapeptide) pyrophosphoryl-undecaprenol N-acetylglucosamine transferase [K02563; EC 2.4.1.227]
* Nham_0394: Flp/Fap pilin component [K02651]
* Nham_1406: Flp/Fap pilin component [K02651]
* Nham_1286: cell division protein FtsZ [K03531]
* Nham_2228: ATP-dependent Clp protease, ATP-binding subunit ClpX [K03544]
* Nham_1278: cell cycle protein [K03588; EC 2.4.99.28]
* Nham_1284: cell division protein FtsQ [K03589]
* Nham_1285: cell division protein FtsA [K03590]
* Nham_1449: periplasmic sensor signal transduction histidine kinase [K07716; EC 2.7.13.3]
* Nham_1469: signal transduction histidine kinase [K07716; EC 2.7.13.3]
* Nham_2623: multi-sensor signal transduction histidine kinase [K11357; EC 2.7.13.3]
* Nham_2443: response regulator receiver domain protein (CheY-like) [K11443]
* Nham_1701: site-2 protease, Metallo peptidase, MEROPS family M50B [K11749; EC 3.4.24.-]
* Nham_3225: DNA methylase N-4/N-6 [K13581; EC 2.1.1.72]
* Nham_0248: localization factor PodJL [K13582]
* Nham_0641: GcrA cell cycle regulator [K13583]
* Nham_3371: cell cycle transcriptional regulator CtrA [K13584]
* Nham_1398: multi-sensor hybrid histidine kinase [K13587; EC 2.7.13.3]
* Nham_3377: conserved hypothetical protein [K13588]
* Nham_1143: response regulator receiver domain protein (CheY-like) [K13589]
* Nham_2322: diguanylate cyclase [K13590; EC 2.7.7.65]
* Nham_3546: regulator of CtrA degradation [K13592]
* Nham_3158: cyclic-di-GMP phosphodiesterase, flagellum assembly factor TipF [K13593]
